Protein modification > phosphorylation > CAMK protein kinase superfamily > SNF1-related protein kinase (SnRK2)
Vaccinium macrocarpon, MapMan bin assignment (PLAZA 5.0)

Identifier: 18.4.5.2
Parent bin: Protein modification > phosphorylation > CAMK protein kinase superfamily

Genes assigned to this bin (6):
vmacro01742 vmacro04718 vmacro12979 vmacro17919 vmacro19880 vmacro23228
